A KEGG organism pathway
Organism: Adhaeribacter swui (Prokaryotes > Bacteria > Bacteroidota > Adhaeribacter)
Genes are placed on KEGG's reference pathway by orthology. The organism may not use every step.

Reactions
- 3-Amino-2-oxopropyl phosphate => Pyridoxine phosphate. 3-Amino-2-oxopropyl phosphate + 1-Deoxy-D-xylulose 5-phosphate <=> Pyridoxine phosphate + Orthophosphate + 2 H2O (R05838, EC 2.6.99.2). Catalysed by pyridoxine 5-phosphate synthase: HUW51_11155.
- Pyridoxine phosphate => Pyridoxal phosphate. Pyridoxine phosphate + Oxygen <=> Hydrogen peroxide + Pyridoxal phosphate (R00278, EC 1.4.3.5). Catalysed by pyridoxamine 5'-phosphate oxidase: pdxH (HUW51_21300).
- O-Phospho-4-hydroxy-L-threonine => 4-Hydroxy-L-threonine. O-Phospho-4-hydroxy-L-threonine + H2O <=> 4-Hydroxy-L-threonine + Orthophosphate (R05086, EC 4.2.3.1). Catalysed by threonine synthase: thrC (HUW51_07110).
- Pyridoxine <=> Pyridoxal. Pyridoxine + NADP+ <=> Pyridoxal + NADPH + H+ (R01708, EC 1.1.1.65). Catalysed by pyridoxine 4-dehydrogenase: HUW51_14810.
- Pyridoxine <=> Pyridoxal. Pyridoxine + Oxygen <=> Pyridoxal + Hydrogen peroxide (R01711, EC 1.4.3.5). Catalysed by pyridoxamine 5'-phosphate oxidase: pdxH.
- Pyridoxamine phosphate => Pyridoxal phosphate. Pyridoxamine phosphate + H2O + Oxygen <=> Pyridoxal phosphate + Ammonia + Hydrogen peroxide (R00277, EC 1.4.3.5). Catalysed by pyridoxamine 5'-phosphate oxidase: pdxH.
- Pyridoxamine <=> Pyridoxal. Pyridoxamine + H2O + Oxygen <=> Pyridoxal + Ammonia + Hydrogen peroxide (R01710, EC 1.4.3.5). Catalysed by pyridoxamine 5'-phosphate oxidase: pdxH.

The pathway described above: Vitamin B6 metabolism - Adhaeribacter swui
KEGG pathway aswu00750
Class: Metabolism > Metabolism of cofactors and vitamins
